XMP biosynthesis via salvage pathway in Streptococcus halitosis

Class: Purine metabolism. Proteins placed by automatic annotation (unreviewed entries).

Sub-pathway: XMP from xanthine
Step 1 of 1: xanthine phosphoribosyltransferase (EC 2.4.2.22). Genes: xpt (DB729_003770, A0A3R8LSY3)
  XMP + diphosphate = xanthine + 5-phospho-alpha-D-ribose 1-diphosphate [RHEA:10800]
